Organism: Catenulispora acidiphila DSM 44928. Proteins placed by automatic annotation (unreviewed entries).

Sub-pathway: 5-aminolevulinate from L-glutamyl-tRNA(Glu)
Step 1 of 2: glutamyl-tRNA reductase (EC 1.2.1.70). Genes: hemA (Caci_8326, C7QKQ0)
  (S)-4-amino-5-oxopentanoate + tRNA(Glu) + NADP(+) = L-glutamyl-tRNA(Glu) + NADPH + H(+) [RHEA:12344]
Step 2 of 2: glutamate-1-semialdehyde 2,1-aminomutase (EC 5.4.3.8). Genes: hemL (Caci_8084, C7QH57)
  (S)-4-amino-5-oxopentanoate = 5-aminolevulinate [RHEA:14265]

Sub-pathway: coproporphyrinogen-III from 5-aminolevulinate
Step 1 of 4: porphobilinogen synthase (EC 4.2.1.24). Genes: Caci_8322 (C7QKP6)
  2 5-aminolevulinate = porphobilinogen + 2 H2O + H(+) [RHEA:24064]
Step 2 of 4: hydroxymethylbilane synthase (EC 2.5.1.61). Genes: hemC (Caci_8325, C7QKP9)
  4 porphobilinogen + H2O = hydroxymethylbilane + 4 NH4(+) [RHEA:13185]
Step 4 of 4: uroporphyrinogen decarboxylase (EC 4.1.1.37). Genes: hemE (Caci_6783, C7Q1S4)
  uroporphyrinogen III + 4 H(+) = coproporphyrinogen III + 4 CO2 [RHEA:19865]

Pathway: protoporphyrin-IX biosynthesis (porphyrin-containing compound metabolism) in Catenulispora acidiphila DSM 44928.
